A KEGG organism pathway
Organism: Pandoraea apista (Prokaryotes > Bacteria > Betaproteobacteria > Pandoraea)
The steps and any description are KEGG's general ones. This genome's genes are matched to them by orthology.

## Reactions
  5-Oxopentanoate <=> Glutarate. 5-Oxopentanoate + NAD+ + H2O <=> Glutarate + NADH + H+ (R02401, EC 1.2.1.20). Catalysed by succinate-semialdehyde dehydrogenase / glutarate-semialdehyde dehydrogenase: gabD (SG18_01475), gabD (SG18_14415), SG18_17035.
  Glutarate => Glutaryl-CoA. Glutarate + Succinyl-CoA <=> Glutaryl-CoA + Succinate (R13035, EC 2.8.3.-). Catalysed by glutaryl-CoA transferase: SG18_23980.
  Glutaryl-CoA => Crotonoyl-CoA. Glutaryl-CoA + Electron-transferring flavoprotein <=> Crotonoyl-CoA + Reduced electron-transferring flavoprotein + CO2 (R02488, EC 1.3.8.6). Catalysed by glutaryl-CoA dehydrogenase: SG18_01795.
  Crotonoyl-CoA => (S)-3-Hydroxybutanoyl-CoA. (S)-3-Hydroxybutanoyl-CoA <=> Crotonoyl-CoA + H2O (R03026, EC 4.2.1.17). Catalysed by enoyl-CoA hydratase: SG18_06190.
  Acetoacetyl-CoA => Acetyl-CoA. 2 Acetyl-CoA <=> CoA + Acetoacetyl-CoA (R00238, EC 2.3.1.9). Catalysed by acetyl-CoA C-acetyltransferase: SG18_02730, SG18_10930, SG18_21665, SG18_22270, SG18_22295.
  D-Lysine <=> 6-Amino-2-oxohexanoate (R13034). Catalysed by D-lysine oxidase: SG18_09340.
  Delta1-Piperideine-2-carboxylate => L-Pipecolate. L-Pipecolate + NADP+ <=> Delta1-Piperideine-2-carboxylate + NADPH + H+ (R02203, EC 1.5.1.1). Catalysed by 1-piperideine-2-carboxylate/1-pyrroline-2-carboxylate reductase [NAD(P)H]: SG18_08825.
  L-2-Aminoadipate 6-semialdehyde <=> L-2-Aminoadipate (R13037). Catalysed by L-aminoadipate-semialdehyde dehydrogenase: SG18_11875.
  [Dihydrolipoyllysine-residue succinyltransferase] S-glutaryldihydrolipoyllysine => Glutaryl-CoA. Glutaryl-CoA + Enzyme N6-(dihydrolipoyl)lysine <=> CoA + [Dihydrolipoyllysine-residue succinyltransferase] S-glutaryldihydrolipoyllysine (R02571, EC 2.3.1.61). Catalysed by 2-oxoglutarate dehydrogenase E2 component (dihydrolipoamide succinyltransferase): SG18_22480.
  Enzyme N6-(dihydrolipoyl)lysine => Enzyme N6-(lipoyl)lysine. Enzyme N6-(dihydrolipoyl)lysine + NAD+ <=> Enzyme N6-(lipoyl)lysine + NADH + H+ (R07618, EC 1.8.1.4). Catalysed by dihydrolipoyl dehydrogenase: SG18_17465, SG18_22475.
  (S)-5-Amino-3-oxohexanoic acid => Acetoacetate + L-3-Aminobutyryl-CoA. (S)-5-Amino-3-oxohexanoic acid + Acetyl-CoA <=> L-3-Aminobutyryl-CoA + Acetoacetate (R10564, EC 2.3.1.247). Catalysed by 3-keto-5-aminohexanoate cleavage enzyme: SG18_14785, SG18_20720.
  D-Lysine <=> 6-Amino-2-oxohexanoate. D-Lysine + 2-Oxo acid <=> 6-Amino-2-oxohexanoate + D-Amino acid (R02851, EC 2.6.1.21). Catalysed by D-alanine transaminase: SG18_11165.
  Delta1-Piperideine-2-carboxylate => L-Pipecolate. L-Pipecolate + NAD+ <=> Delta1-Piperideine-2-carboxylate + NADH + H+ (R02201, EC 1.5.1.1). Catalysed by 1-piperideine-2-carboxylate/1-pyrroline-2-carboxylate reductase [NAD(P)H]: SG18_08825.
  4-Trimethylammoniobutanal => 4-Trimethylammoniobutanoate. 4-Trimethylammoniobutanal + NAD+ + H2O <=> 4-Trimethylammoniobutanoate + NADH + H+ (R03283, EC 1.2.1.3). Catalysed by aldehyde dehydrogenase (NAD+): SG18_01035, SG18_19275, SG18_24570.

This pathway is Lysine degradation - Pandoraea apista.
KEGG pathway papi00310
Class: Metabolism > Amino acid metabolism
